Hormone signaling - Quercus lobata (valley oak)
KEGG pathway qlo04081
Organism: Quercus lobata (valley oak) (Eukaryotes > Plants > Eudicots > Beech family)
The steps and any description are KEGG's general ones. This genome's genes are matched to them by orthology.
Only part of this genome's gene assignments is listed here.
Class: Environmental Information Processing > Signaling molecules and interaction

[Genes]
* AGB1 (115967390): guanine nucleotide-binding protein G(I)/G(S)/G(T) subunit beta-1 [K04536]
* 115995059: heptahelical transmembrane protein 4-like isoform X1 [K07297]
* 115952360: solute carrier family 40 (iron-regulated transporter), member 1 [K14685]
